Oxidative Phosphorylation in Thermus antranikianii DSM 12462
Subsystem of EMBL GEMs Thermus antranikianii DSM 12462, a genome-scale metabolic model of Thermus antranikianii DSM 12462. It holds 10 reactions and 16 genes.
The model file names no subsystems; reactions are grouped by the subsystem or pathway that their identifiers have in BiGG, VMH, KEGG or MetaCyc, so a group may be only a fragment of its pathway.

1. Calcium transport via ABC system, EC 3.6.3.8
   ATP [cytosol] + H2O [cytosol] + Calcium [extracellular space] => ADP [cytosol] + Calcium [cytosol] + H+ [cytosol] + Phosphate [cytosol]
   Genes: WP_028493277.1

2. Glucose dehydrogenase (ubiquinone-8 as acceptor) (periplasm)
   Ubiquinone-8 [cytosol] + D-Glucose [periplasm] + H2O [periplasm] => Ubiquinol-8 [cytosol] + D-Gluconate [periplasm] + H+ [periplasm]
   Genes: WP_028493112.1

3. L-Lactate dehydrogenase (ubiquinone), EC 1.1.2.3
   L-Lactate + Ubiquinone-8 => Pyruvate + Ubiquinol-8  (cytosol)
   Genes: WP_014628914.1 or (WP_028493395.1 and WP_028493396.1 and WP_028493397.1)

4. L-Lactate dehydrogenase (menaquinone), EC 1.1.2.3
   L-Lactate + Menaquinone 8 => Menaquinol 8 + Pyruvate  (cytosol)
   Genes: WP_014628914.1 or (WP_028493395.1 and WP_028493396.1 and WP_028493397.1)

5. NADH dehydrogenase (ubiquinone-8 )
   H+ + Nicotinamide adenine dinucleotide - reduced + Ubiquinone-8 => Nicotinamide adenine dinucleotide + Ubiquinol-8  (cytosol)
   Genes: WP_028494362.1

6. NADPH Quinone Reductase (Ubiquinone-8)
   H+ + Nicotinamide adenine dinucleotide phosphate - reduced + Ubiquinone-8 => Nicotinamide adenine dinucleotide phosphate + Ubiquinol-8  (cytosol)
   Genes: WP_028493609.1

7. NAD transhydrogenase, EC 1.6.1.3
   Nicotinamide adenine dinucleotide + Nicotinamide adenine dinucleotide phosphate - reduced => Nicotinamide adenine dinucleotide - reduced + Nicotinamide adenine dinucleotide phosphate  (cytosol)
   Genes: WP_028494723.1 and WP_028494724.1 and WP_028494725.1

8. QRr
   H+ + Nicotinamide adenine dinucleotide phosphate - reduced + Ubiquinone => Nicotinamide adenine dinucleotide phosphate + Ubiquinol  (cytosol)
   Genes: WP_028494540.1

9. Thioredoxin reductase (NADPH), EC 1.8.1.9
   H+ + Nicotinamide adenine dinucleotide phosphate - reduced + Oxidized thioredoxin => Nicotinamide adenine dinucleotide phosphate + Reduced thioredoxin  (cytosol)
   Genes: WP_015718158.1 or WP_028493154.1 or WP_028493729.1 or WP_028494539.1

10. Trithionate Reductase
   Ubiquinol-8 [cytosol] + Trithionate [extracellular space] => 4 H+ [cytosol] + Ubiquinone-8 [cytosol] + Sulfite [extracellular space] + Thiosulfate [extracellular space]

Genes: WP_028493277.1, WP_028493112.1, WP_014628914.1, WP_028493395.1, WP_028493396.1, WP_028493397.1, WP_028494362.1, WP_028493609.1, WP_028494723.1, WP_028494724.1, WP_028494725.1, WP_028494540.1, WP_015718158.1, WP_028493154.1, WP_028493729.1, WP_028494539.1